Organism: Ruania alba. Proteins placed by automatic annotation (unreviewed entries).

Sub-pathway: (R)-pantoate from 3-methyl-2-oxobutanoate
Step 1 of 2: 3-methyl-2-oxobutanoate hydroxymethyltransferase (EC 2.1.2.11). Genes: panB (SAMN04488554_1299, A0A1H5FCG6)
  (6R)-5,10-methylene-5,6,7,8-tetrahydrofolate + 3-methyl-2-oxobutanoate + H2O = 2-dehydropantoate + (6S)-5,6,7,8-tetrahydrofolate [RHEA:11824]

Sub-pathway: beta-alanine from L-aspartate
Step 1 of 1: aspartate 1-decarboxylase (EC 4.1.1.11). Genes: panD (SAMN04488554_3601, A0A1H5MS36)
  L-aspartate + H(+) = beta-alanine + CO2 [RHEA:19497]

Sub-pathway: (R)-pantothenate from (R)-pantoate and beta-alanine
Step 1 of 1: pantoate--beta-alanine ligase (AMP-forming) (EC 6.3.2.1). Genes: panC (SAMN04488554_3600, A0A1H5MTS5)
  (R)-pantoate + beta-alanine + ATP = (R)-pantothenate + AMP + diphosphate + H(+) [RHEA:10912]

Pathway: (R)-pantothenate biosynthesis (cofactor biosynthesis) in Ruania alba.
